EMBL GEMs Nitrococcus mobilis Nb 231: Murein Recycling
Organism: Nitrococcus mobilis Nb 231
26 reactions and 20 genes.
The model file names no subsystems; reactions are grouped by the subsystem or pathway that their identifiers have in BiGG, VMH, KEGG or MetaCyc, so a group may be only a fragment of its pathway.

1. L-alanyl-gamma-L-glutamate peptidase (LALGP), EC 3.4.13.18
   L-alanine-L-glutamate + H2O → L-Alanine + L-Glutamate  (cytosol)
   Genes: WP_005000343.1

2. Murein D,D-endopeptidase (murein4px4px4p) (periplasm) (MDDEP4pp)
   H2O + Three disacharide linked murein units (tetrapeptide crosslinked tetrapeptide (A2pm->D-ala) & tetrapeptide corsslinked tetrapeptide (A2pm->D-ala)) (middle of chain) → Three disacharide linked murein units (tetrapeptide crosslinked tetrapeptide (A2pm->D-ala), one uncrosslinked tetrapaptide) (middle of chain)  (periplasm)

3. Murein lytic transglycosylase (murein4px4p4p) (periplasm) (MLTGY4pp)
   Three disacharide linked murein units (tetrapeptide crosslinked tetrapeptide (A2pm->D-ala), one uncrosslinked tetrapaptide) (middle of chain) → N-Acetyl-D-glucosamine(anhydrous)N-Acetylmuramyl-tetrapeptide + Two disacharide linked murein units, tetrapeptide corsslinked tetrapeptide (A2pm->D-ala) (middle of chain)  (periplasm)
   Genes: WP_004998733.1 or WP_004999239.1 or WP_005001155.1 or WP_005004230.1 or WP_005004440.1

4. GlcNAc-anhMurNAc tetrapeptide transport in via proton symport (periplasm) (AGM4Pt2pp)
   N-Acetyl-D-glucosamine(anhydrous)N-Acetylmuramyl-tetrapeptide [periplasm] + H+ [periplasm] → N-Acetyl-D-glucosamine(anhydrous)N-Acetylmuramyl-tetrapeptide [cytosol] + H+ [cytosol]
   Genes: WP_005002249.1

5. N-Acetyl-D-glucosamine(anhydrous)N-Acetylmuramyl-tetrapeptide amidase (AGM4PA)
   N-Acetyl-D-glucosamine(anhydrous)N-Acetylmuramyl-tetrapeptide + H2O → L-alanine-D-glutamate-meso-2,6-diaminoheptanedioate-D-alanine + N-Acetyl-D-glucosamine(anhydrous)N-Acetylmuramic acid  (cytosol)
   Genes: WP_050756100.1

6. UDP-N-acetylmuramate:L-alanyl-gamma-D-glutamyl-meso-diaminopimelate-D-alanine ligase (UM4PL)
   L-alanine-D-glutamate-meso-2,6-diaminoheptanedioate-D-alanine + ATP + UDP-N-acetylmuramate → ADP + H+ + Phosphate + UDP-N-acetylmuramoyl-L-alanyl-D-gamma-glutamyl-meso-2,6-diaminopimelate-D-alanine  (cytosol)
   Genes: WP_005003491.1

7. UDP-N-acetylmuramoyl-L-alanyl-D-gamma-glutamyl-meso-2,6-diaminopimelate-D-alanine L,D-carboxypeptidase (UM4PCP)
   H2O + UDP-N-acetylmuramoyl-L-alanyl-D-gamma-glutamyl-meso-2,6-diaminopimelate-D-alanine → D-Alanine + UDP-N-acetylmuramoyl-L-alanyl-D-gamma-glutamyl-meso-2,6-diaminopimelate  (cytosol)

8. N-Acetyl-D-glucosamine(anhydrous)N-Acetylmuramyl beta -1,4-N-acetylglucosaminidase (AGMH)
   N-Acetyl-D-glucosamine(anhydrous)N-Acetylmuramic acid + H2O → N-Acetyl-D-glucosamine + 1,6-anhydrous-N-Acetylmuramate  (cytosol)
   Genes: WP_005000986.1

9. N-acetylglucosamine kinase (ACGAMK), EC 2.7.1.59
   N-Acetyl-D-glucosamine + ATP → N-Acetyl-D-glucosamine 6-phosphate + ADP + H+  (cytosol)

10. 1,6-anhydrous-N-Acetylmuramate kinase (ANHMK)
   1,6-anhydrous-N-Acetylmuramate + ATP + H2O → N-acetylmuramate 6-phosphate + ADP + H+  (cytosol)
   Genes: WP_005001551.1

11. N-Acetyl-D-glucosamine(anhydrous)N-Acetylmuramyl-tetrapeptide beta -1,4-N-acetylglucosaminidase (AGM4PH)
   N-Acetyl-D-glucosamine(anhydrous)N-Acetylmuramyl-tetrapeptide + H2O → N-Acetyl-D-glucosamine + 1,6-anhydrous-N-Acetylmuramyl-tetrapeptide  (cytosol)
   Genes: WP_005000986.1

12. Anhydrous-N-Acetylmuramyl-tetrapeptide amidase (AM4PA)
   1,6-anhydrous-N-Acetylmuramyl-tetrapeptide + H2O → L-alanine-D-glutamate-meso-2,6-diaminoheptanedioate-D-alanine + 1,6-anhydrous-N-Acetylmuramate  (cytosol)
   Genes: WP_050756100.1

13. Murein D,D-endopeptidase (murein4px4p) (periplasm) (MDDEP1pp)
   H2O + Two disacharide linked murein units, tetrapeptide corsslinked tetrapeptide (A2pm->D-ala) (middle of chain) → Two linked disacharide tetrapeptide murein units (uncrosslinked, middle of chain)  (periplasm)

14. Murein lytic transglycosylase (murein4p4p) (periplasm) (MLTGY1pp)
   Two linked disacharide tetrapeptide murein units (uncrosslinked, middle of chain) → 2 N-Acetyl-D-glucosamine(anhydrous)N-Acetylmuramyl-tetrapeptide  (periplasm)
   Genes: WP_004998733.1 or WP_004999239.1 or WP_005001155.1 or WP_005004230.1 or WP_005004440.1

15. Murein L,D-endopeptidase (murein3px3p) (periplasm) (MLDEP1pp)
   H2O + Two disacharide linked murein units, tripeptide crosslinked tripeptide (A2pm->A2pm) (middle of chain) → Two linked disacharide tripeptide murein units (uncrosslinked, middle of chain)  (periplasm)
   Genes: WP_005000180.1 or WP_005000379.1 or WP_005001517.1 or WP_005001552.1 or WP_005002534.1 or WP_005002595.1 or WP_005002596.1 or WP_084766321.1

16. Murein lytic transglycosylase (murein3p3p) (periplasm) (MLTGY3pp)
   Two linked disacharide tripeptide murein units (uncrosslinked, middle of chain) → 2 N-Acetyl-D-glucosamine(anhydrous)N-Acetylmuramyl-tripeptide  (periplasm)
   Genes: WP_004998733.1 or WP_004999239.1 or WP_005001155.1 or WP_005004230.1 or WP_005004440.1

17. N-Acetyl-D-glucosamine(anhydrous)N-Acetylmuramyl-tripeptide amidase (periplasm) (AGM3PApp)
   N-Acetyl-D-glucosamine(anhydrous)N-Acetylmuramyl-tripeptide + H2O → L-alanine-D-glutamate-meso-2,6-diaminoheptanedioate + N-Acetyl-D-glucosamine(anhydrous)N-Acetylmuramic acid  (periplasm)
   Genes: WP_005004286.1

18. Tripeptide (LalaDgluMdap) transport via ABC system (periplasm) (3PEPTabcpp)
   ATP [cytosol] + H2O [cytosol] + L-alanine-D-glutamate-meso-2,6-diaminoheptanedioate [periplasm] → L-alanine-D-glutamate-meso-2,6-diaminoheptanedioate [cytosol] + ADP [cytosol] + H+ [cytosol] + Phosphate [cytosol]

19. UDP-N-acetylmuramate:L-alanyl-gamma-D-glutamyl-meso-diaminopimelate ligase (UM3PL)
   L-alanine-D-glutamate-meso-2,6-diaminoheptanedioate + ATP + UDP-N-acetylmuramate → ADP + H+ + Phosphate + UDP-N-acetylmuramoyl-L-alanyl-D-gamma-glutamyl-meso-2,6-diaminopimelate  (cytosol)
   Genes: WP_005003491.1

20. GlcNAc-anhMurNAc transport in via proton symport (periplasm) (AGMt2pp)
   N-Acetyl-D-glucosamine(anhydrous)N-Acetylmuramic acid [periplasm] + H+ [periplasm] → N-Acetyl-D-glucosamine(anhydrous)N-Acetylmuramic acid [cytosol] + H+ [cytosol]
   Genes: WP_005002249.1

21. GlcNAc-anhMurNAc tripeptide transport in via proton symport (periplasm) (AGM3Pt2pp)
   N-Acetyl-D-glucosamine(anhydrous)N-Acetylmuramyl-tripeptide [periplasm] + H+ [periplasm] → N-Acetyl-D-glucosamine(anhydrous)N-Acetylmuramyl-tripeptide [cytosol] + H+ [cytosol]
   Genes: WP_005002249.1

22. N-Acetyl-D-glucosamine(anhydrous)N-Acetylmuramyl-tripeptide amidase (AGM3PA)
   N-Acetyl-D-glucosamine(anhydrous)N-Acetylmuramyl-tripeptide + H2O → L-alanine-D-glutamate-meso-2,6-diaminoheptanedioate + N-Acetyl-D-glucosamine(anhydrous)N-Acetylmuramic acid  (cytosol)
   Genes: WP_050756100.1

23. N-Acetyl-D-glucosamine(anhydrous)N-Acetylmuramyl-tripeptide beta -1,4-N-acetylglucosaminidase (AGM3PH)
   N-Acetyl-D-glucosamine(anhydrous)N-Acetylmuramyl-tripeptide + H2O → N-Acetyl-D-glucosamine + 1,6-anhydrous-N-Acetylmuramyl-tripeptide  (cytosol)
   Genes: WP_005000986.1

24. Anhydrous-N-Acetylmuramyl-tripeptide amidase (AM3PA)
   1,6-anhydrous-N-Acetylmuramyl-tripeptide + H2O → L-alanine-D-glutamate-meso-2,6-diaminoheptanedioate + 1,6-anhydrous-N-Acetylmuramate  (cytosol)
   Genes: WP_050756100.1

25. Murein L,D-endopeptidase (murein5px3p) (periplasm) (MLDEP2pp)
   H2O + Two disacharide linked murein units, pentapeptide corsslinked tripeptide (A2pm->A2pm) (middle of chain) → Two linked disacharide pentapeptide and tripeptide murein units (uncrosslinked, middle of chain)  (periplasm)
   Genes: WP_005000180.1 or WP_005000379.1 or WP_005001517.1 or WP_005001552.1 or WP_005002534.1 or WP_005002595.1 or WP_005002596.1 or WP_084766321.1

26. Murein lytic transglycosylase (murein4p3p) (periplasm) (MLTGY2pp)
   Two linked disacharide tetrapeptide and tripeptide murein units (uncrosslinked, middle of chain) → N-Acetyl-D-glucosamine(anhydrous)N-Acetylmuramyl-tripeptide + N-Acetyl-D-glucosamine(anhydrous)N-Acetylmuramyl-tetrapeptide  (periplasm)
   Genes: WP_004998733.1 or WP_004999239.1 or WP_005001155.1 or WP_005004230.1 or WP_005004440.1

Genes: WP_050756100.1, WP_005004286.1, WP_005000986.1, WP_005002249.1, WP_005001551.1, WP_005000343.1, WP_005000180.1, WP_005000379.1, WP_005001517.1, WP_005001552.1, WP_005002534.1, WP_005002595.1, WP_005002596.1, WP_084766321.1, WP_004998733.1, WP_004999239.1, WP_005001155.1, WP_005004230.1, WP_005004440.1, WP_005003491.1